Purine nucleoside salvage in Isoptericola dokdonensis DS-3

Class: Purine metabolism. Proteins placed by automatic annotation (unreviewed entries).

Member: purine-nucleoside phosphorylase (EC 2.4.2.1). Genes: punA (I598_1313, A0A161HXA1)
  a purine 2'-deoxy-D-ribonucleoside + phosphate = a purine nucleobase + 2-deoxy-alpha-D-ribose 1-phosphate [RHEA:36431]
